GNL3L: predicted functional interactions
Reactome functional interaction network. Organism: Homo sapiens.

GNL3L has a predicted functional interaction (classifier score) with DKC1 (0.93), EIF6 (0.89), FTSJ3 (0.92), GNL2 (0.92), GNL3 (0.95), GTPBP4 (0.97), HEATR1 (0.89), HNRNPU (0.88), NHP2 (0.90), NOP56 (0.96), NOP58 (0.95), PES1 (0.93), SURF6 (0.93), USP37 (0.88).